S-Adenosyl-L-Methionine Biosynthesis (SMP0437331)

Organism: Bacteroides sp. D22
Category: Metabolite Pathway / Metabolic
Propagated by homology from SMP0000857

Reactions among these elements:
1. Adenosine triphosphate + L-Methionine + Water => S-Adenosylmethionine + Phosphate + Pyrophosphate; enzyme: S-adenosylmethionine synthase

Proteins:
Beta-galactosidase; S-adenosylmethionine synthase

Genes in the diagram:
HMPREF0106_04138, HMPREF0106_03743, HMPREF0106_02009, HMPREF0106_04659, metK, HMPREF0106_01220, HMPREF0106_02552, HMPREF0106_01219

Compounds and other labels in the diagram:
5'-S-methyl-5'-thioadenosine; 5-Methylthioribose; Acetyl-CoA; Adenine; Adenosine diphosphate; Adenosine triphosphate; Carbon dioxide; Coenzyme A; Glycine; Hydrogen Ion; L-Methionine; Magnesium; N8-Acetylspermidine; Phosphate; Protein; Putrescine; Pyrophosphate; Pyruvic acid; S-Adenosylmethioninamine; S-Adenosylmethionine; Spermidine; Water

Description:
S-adenosyl-L-methionine biosynthesis(SAM) is synthesized in the cytosol of the cell from L-methionine and ATP. This reaction is catalyzed by methionine adenosyltransferase. L methione is taken up from the environment through a complex reaction coupled transport and then proceeds too synthesize the s adenosylmethionine through a adenosylmethionine synthase. S-adenosylmethionine then interacts with a hydrogen ion through an adenosylmethionine decarboxylase resulting in a carbon dioxide and a S-adenosyl 3-methioninamine. This compound interacts with a putrescine through a spermidine synthase resulting in a spermidine, a hydrogen ion and a S-methyl-5'-thioadenosine. The latter compound is degraded by interacting with a water molecule through a 5' methylthioadenosine nucleosidase resulting in an adenine and a S-methylthioribose which is then release into the environment